Organism: Kroppenstedtia pulmonis. Proteins placed by automatic annotation (unreviewed entries).

Sub-pathway: 2-hydroxy-3-oxobutyl phosphate from D-ribulose 5-phosphate
Step 1 of 1: 3,4-dihydroxy-2-butanone-4-phosphate synthase (EC 4.1.99.12); GTP cyclohydrolase II (EC 3.5.4.25). Genes: ribBA (GXN76_07170, A0A7D4BH69)
  D-ribulose 5-phosphate = (2S)-2-hydroxy-3-oxobutyl phosphate + formate + H(+) [RHEA:18457]
  GTP + 4 H2O = 2,5-diamino-6-hydroxy-4-(5-phosphoribosylamino)-pyrimidine + formate + 2 phosphate + 3 H(+) [RHEA:23704]

Sub-pathway: 5-amino-6-(D-ribitylamino)uracil from GTP
Step 2 of 4: diaminohydroxyphosphoribosylaminopyrimidine deaminase (EC 3.5.4.26); 5-amino-6-(5-phosphoribosylamino)uracil reductase (EC 1.1.1.193). Genes: ribD (GXN76_13345, A0A7D3Y376)
  2,5-diamino-6-hydroxy-4-(5-phosphoribosylamino)-pyrimidine + H2O + H(+) = 5-amino-6-(5-phospho-D-ribosylamino)uracil + NH4(+) [RHEA:21868]
  5-amino-6-(5-phospho-D-ribitylamino)uracil + NADP(+) = 5-amino-6-(5-phospho-D-ribosylamino)uracil + NADPH + H(+) [RHEA:17845]

Sub-pathway: riboflavin from 2-hydroxy-3-oxobutyl phosphate and 5-amino-6-(D-ribitylamino)uracil
Step 1 of 2: 6,7-dimethyl-8-ribityllumazine synthase (EC 2.5.1.78). Genes: ribH (GXN76_07175, A0A7D4C691)
  (2S)-2-hydroxy-3-oxobutyl phosphate + 5-amino-6-(D-ribitylamino)uracil = 6,7-dimethyl-8-(1-D-ribityl)lumazine + phosphate + 2 H2O + H(+) [RHEA:26152]

Pathway: riboflavin biosynthesis (cofactor biosynthesis) in Kroppenstedtia pulmonis.
